Organism: Treponema ruminis. Proteins placed by automatic annotation (unreviewed entries).

Member: tRNA (guanine(46)-N(7))-methyltransferase (EC 2.1.1.33). Genes: trmB (HNP76_001017, A0A7W8G894)
  guanosine(46) in tRNA + S-adenosyl-L-methionine = N(7)-methylguanosine(46) in tRNA + S-adenosyl-L-homocysteine [RHEA:42708]

Pathway: N(7)-methylguanine-tRNA biosynthesis (trna modification) in Treponema ruminis.
